A KEGG organism pathway
Organism: Xenorhabdus poinarii (Prokaryotes > Bacteria > Enterobacteria > Xenorhabdus)
Derived from the reference map by orthology, which does not show that the pathway is active here.

[Reaction sequence 1]
1) Sulfate <=> Adenylyl sulfate. ATP + Sulfate <=> Diphosphate + Adenylyl sulfate (R00529, EC 2.7.7.4). Catalysed by sulfate adenylyltransferase subunit 1: cysN (XPG1_2778); sulfate adenylyltransferase subunit 2: cysD (XPG1_2779).
2) Adenylyl sulfate => 3'-Phosphoadenylyl sulfate. ATP + Adenylyl sulfate <=> ADP + 3'-Phosphoadenylyl sulfate (R00509, EC 2.7.1.25). Catalysed by adenylylsulfate kinase: cysC (XPG1_2777).
3) 3'-Phosphoadenylyl sulfate => Sulfite. Thioredoxin + 3'-Phosphoadenylyl sulfate <=> Thioredoxin disulfide + Sulfite + Adenosine 3',5'-bisphosphate (R02021, EC 1.8.4.8). Catalysed by phosphoadenosine phosphosulfate reductase: cysH (XPG1_2781).
4) Sulfite <=> Hydrogen sulfide. Hydrogen sulfide + 3 NADP+ + 3 H2O <=> Sulfite + 3 NADPH + 3 H+ (R00858, EC 1.8.1.2). Catalysed by sulfite reductase (NADPH) flavoprotein alpha-component: cysJ (XPG1_2783); sulfite reductase (NADPH) hemoprotein beta-component: cysI (XPG1_2782).

[Reaction sequence 2]
1) L-Serine => O-Acetyl-L-serine. L-Serine + Acetyl-CoA <=> O-Acetyl-L-serine + CoA (R00586, EC 2.3.1.30). Catalysed by serine O-acetyltransferase: cysE (XPG1_3619).
2) O-Acetyl-L-serine + Hydrogen sulfide => L-Cysteine. O-Acetyl-L-serine + Hydrogen sulfide <=> L-Cysteine + Acetate (R00897, EC 2.5.1.47). Catalysed by cysteine synthase: cysK (XPG1_1149).

[Further reactions]
3-(Methylthio)propanoate => 3-(Methylthio)propanoyl-CoA. ATP + 3-(Methylthio)propanoate + CoA <=> AMP + Diphosphate + 3-(Methylthio)propanoyl-CoA (R10820, EC 6.2.1.44). Catalysed by 3-(methylthio)propionyl---CoA ligase: XPG1_0794.
3'-Phosphoadenylyl sulfate => Adenylyl sulfate. 3'-Phosphoadenylyl sulfate + H2O <=> Adenylyl sulfate + Orthophosphate (R00508, EC 3.1.3.7). Catalysed by 3'(2'), 5'-bisphosphate nucleotidase: cysQ (XPG1_3422).
O-Succinyl-L-homoserine + Hydrogen sulfide => Succinate + L-Homocysteine. O-Succinyl-L-homoserine + Hydrogen sulfide <=> L-Homocysteine + Succinate (R01288, EC 2.5.1.48). Catalysed by cystathionine gamma-synthase: metB (XPG1_3576).
Thiosulfate => Sulfite. Thiosulfate + Cyanide ion <=> Sulfite + Thiocyanate (R01931, EC 2.8.1.1). Catalysed by thiosulfate/3-mercaptopyruvate sulfurtransferase: sseA (XPG1_2285); thiosulfate sulfurtransferase: glpE (XPG1_0122).
L-Homoserine => O-Succinyl-L-homoserine. Succinyl-CoA + L-Homoserine <=> CoA + O-Succinyl-L-homoserine (R01777, EC 2.3.1.46). Catalysed by homoserine O-succinyltransferase/O-acetyltransferase: metA (XPG1_3131).

[Other genes on the map]
sbp (XPG1_3593): Sulfate-binding protein [K23163]
cysU (XPG1_1140): Sulfate transport system permease protein CysT [K02046]
cysW (XPG1_1141): Sulfate transport system permease protein CysW [K02047]
cysA (XPG1_1142): Sulfate/thiosulfate import ATP-binding protein CysA [K02045; EC 7.3.2.3]

The pathway described above: Sulfur metabolism - Xenorhabdus poinarii
KEGG pathway xpo00920
Class: Metabolism > Energy metabolism

[Modules complete in this genome]
Cysteine biosynthesis, serine => cysteine (M00021)
Assimilatory sulfate reduction, sulfate => H2S (M00176)
